Two-component system - Methylococcus sp. EFPC2
KEGG pathway meef02020
Organism: Methylococcus sp. EFPC2 (Prokaryotes > Bacteria > other Gammaproteobacteria > Methylococcus)
Derived from the reference map by orthology, which does not show that the pathway is active here.
Only part of this genome's gene assignments is listed here.
Class: Environmental Information Processing > Signal transduction

## Interactions and regulation (reference wiring, genes placed by orthology)
  Key: -> activation, -| inhibition, => induced expression, =| repressed expression, --- binding, -+- dissociation, ..> indirect effect, -/- lost interaction, ... state change.
  Orthophosphate is linked to phoR (relation type not given)
  phoR -> phoB (phosphorylation)
  kdpE => kdpA; kdpB; kdpC
  JWZ97_19060 [desK] -> JWZ97_19055 [desR] (phosphorylation)
  Nitrogen is linked to glnL and JWZ97_16630 [ntrY] (relation type not given)
  JWZ97_16630 [ntrY] -> JWZ97_16635 [ntrX] (phosphorylation)
  JWZ97_16635 [ntrX] => nifA
  glnL -> ntrC (phosphorylation)
  ntrC => glnA
  flgM -| JWZ97_08965 [fliA]

## Genes
  petA (JWZ97_07965): ubiquinol-cytochrome c reductase iron-sulfur subunit [K00411; EC 7.1.1.8]
  glnD (JWZ97_04015): [protein-PII] uridylyltransferase [K00990; EC 2.7.7.59]
  JWZ97_00210: alkaline phosphatase D family protein [K01113; EC 3.1.3.1]
  kdpA (JWZ97_18560): potassium-transporting ATPase potassium-binding subunit [K01546]
  kdpB (JWZ97_18565): potassium-transporting ATPase ATP-binding subunit [K01547; EC 7.2.2.6]
  kdpC (JWZ97_18570): potassium-transporting ATPase KdpC subunit [K01548]
  wecB (JWZ97_09255): UDP-N-acetylglucosamine 2-epimerase (non-hydrolysing) [K01791; EC 5.1.3.14]
  glnA (JWZ97_11760): glutamine synthetase [K01915; EC 6.3.1.2]
  JWZ97_04070: polysaccharide export protein [K01991]
  JWZ97_04885: COX15/CtaA family protein [K02259; EC 1.17.99.9]
  dnaA (JWZ97_12160): chromosomal replication initiator protein [K02313]
  flgM (JWZ97_06090): negative regulator of flagellin synthesis FlgM [K02398]
  JWZ97_08965: RNA polymerase sigma factor FliA [K02405]
  nifA (JWZ97_13240): Nif-specific regulatory protein [K02584]
  nifA (JWZ97_19485): Nif-specific regulatory protein [K02584]
  csrA (JWZ97_18475): carbon storage regulator [K03563]
  cybH (JWZ97_00300): Ni/Fe-hydrogenase 1 B-type cytochrome subunit [K03620]
  JWZ97_16225: triphosphoribosyl-dephospho-CoA synthase [K05966; EC 2.4.2.52]
  msrP (JWZ97_11035): methionine sulfoxide reductase catalytic subunit [K07147; EC 1.8.-.-]
  JWZ97_12270: FecR domain-containing protein [K07165]
  JWZ97_15260: FecR family protein [K07165]
  JWZ97_12835: D-alanyl-D-alanine carboxypeptidase family protein [K07260; EC 3.4.17.14]
  phoR (JWZ97_16995): two-component system, OmpR family, phosphate regulon sensor histidine kinase PhoR [K07636; EC 2.7.13.3]
  phoB (JWZ97_16990): two-component system, OmpR family, phosphate regulon response regulator PhoB [K07657]
  kdpE (JWZ97_18580): two-component system, OmpR family, KDP operon response regulator KdpE [K07667]
  JWZ97_19055: response regulator transcription factor [K07693]
  glnL (JWZ97_18910): two-component system, NtrC family, nitrogen regulation sensor histidine kinase GlnL [K07708; EC 2.7.13.3]
  ntrC (JWZ97_18915): two-component system, NtrC family, nitrogen regulation response regulator GlnG [K07712]
  JWZ97_19060: sensor histidine kinase [K07778; EC 2.7.13.3]
  JWZ97_04550: TolC family protein [K07796]
  JWZ97_08805: c-type cytochrome [K08738]
  JWZ97_06995: Crp/Fnr family transcriptional regulator [K10914]
  crp (JWZ97_16370): cAMP-activated global transcriptional regulator CRP [K10914]
  JWZ97_16630: two-component system, NtrC family, nitrogen regulation sensor histidine kinase NtrY [K13598; EC 2.7.13.3]
  JWZ97_16635: two-component system, NtrC family, nitrogen regulation response regulator NtrX [K13599]
  mprF (JWZ97_09015): phosphatidylglycerol lysyltransferase [K14205; EC 2.3.2.3]
  JWZ97_11040: sulfoxide reductase heme-binding subunit YedZ [K17247]
